Tetrahydrobiopterin biosynthesis in Neopipo cinnamomea

Class: Cofactor biosynthesis. Proteins placed by automatic annotation (unreviewed entries).

Other members. Genes: Pts (NEOCIN_R05870, A0A7K4QCY4)
